Glycerol degradation via glycerol kinase pathway in Penicillium polonicum

Class: Polyol metabolism. Proteins placed by automatic annotation (unreviewed entries).

Other members. Genes: PENPOL_c006G06405 (A0A1V6NKR7), PENPOL_c005G06607 (A0A1V6NM33)
